# Fatty acid biosynthesis - Roseovarius rhodophyticola
KEGG pathway rrl00061
Organism: Roseovarius rhodophyticola (Prokaryotes > Bacteria > Alphaproteobacteria > Roseovarius)
Projected from a reference pathway through KEGG orthologs, so not all of it need apply to this organism.
Only part of this genome's gene assignments is listed here.
Class: Metabolism > Lipid metabolism

Fatty acid biosynthesis, elongation (module M00083, complete in this genome):
1. Acetyl-[acyl-carrier protein] + Malonyl-[acyl-carrier protein] => Acetoacetyl-[acp]. Acetyl-[acyl-carrier protein] + Malonyl-[acyl-carrier protein] <=> Acetoacetyl-[acp] + CO2 + Acyl-carrier protein (R04355, EC 2.3.1.179, 2.3.1.41). Catalysed by 3-oxoacyl-[acyl-carrier-protein] synthase I: fabB (RZS32_013855); 3-oxoacyl-[acyl-carrier-protein] synthase II: fabF (RZS32_000210).
2. Acetoacetyl-[acp] <=> (3R)-3-Hydroxybutanoyl-[acyl-carrier protein]. (3R)-3-Hydroxybutanoyl-[acyl-carrier protein] + NADP+ <=> Acetoacetyl-[acp] + NADPH + H+ (R04533, EC 1.1.1.100). Catalysed by 3-oxoacyl-[acyl-carrier protein] reductase: RZS32_004680.
3. (3R)-3-Hydroxybutanoyl-[acyl-carrier protein] <=> But-2-enoyl-[acyl-carrier protein]. (3R)-3-Hydroxybutanoyl-[acyl-carrier protein] <=> But-2-enoyl-[acyl-carrier protein] + H2O (R04428, EC 4.2.1.59). Catalysed by 3-hydroxyacyl-[acyl-carrier protein] dehydratase / trans-2-decenoyl-[acyl-carrier protein] isomerase: fabA (RZS32_013815); 3-hydroxyacyl-[acyl-carrier-protein] dehydratase: fabZ (RZS32_016470).
4. But-2-enoyl-[acyl-carrier protein] <=> Butyryl-[acp]. Butyryl-[acp] + NAD+ <=> But-2-enoyl-[acyl-carrier protein] + NADH + H+ (R04429, EC 1.3.1.9). Catalysed by enoyl-[acyl-carrier protein] reductase I: fabI (RZS32_017565). Alternatively: Butyryl-[acp] + NADP+ <=> But-2-enoyl-[acyl-carrier protein] + NADPH + H+ (R04430, EC 1.3.1.10). Catalysed by enoyl-[acyl-carrier protein] reductase I: fabI.
5. Butyryl-[acp] + Malonyl-[acyl-carrier protein] => 3-Oxohexanoyl-[acp]. Butyryl-[acp] + Malonyl-[acyl-carrier protein] <=> 3-Oxohexanoyl-[acp] + CO2 + Acyl-carrier protein (R04952, EC 2.3.1.179, 2.3.1.41). Catalysed by 3-oxoacyl-[acyl-carrier-protein] synthase I: fabB; 3-oxoacyl-[acyl-carrier-protein] synthase II: fabF.
6. 3-Oxohexanoyl-[acp] <=> (3R)-3-Hydroxyhexanoyl-[acyl-carrier protein]. (3R)-3-Hydroxyhexanoyl-[acyl-carrier protein] + NADP+ <=> 3-Oxohexanoyl-[acp] + NADPH + H+ (R04953, EC 1.1.1.100). Catalysed by 3-oxoacyl-[acyl-carrier protein] reductase: RZS32_004680.
7. (3R)-3-Hydroxyhexanoyl-[acyl-carrier protein] <=> trans-Hex-2-enoyl-[acp]. (3R)-3-Hydroxyhexanoyl-[acyl-carrier protein] <=> trans-Hex-2-enoyl-[acp] + H2O (R04954, EC 4.2.1.59). Catalysed by 3-hydroxyacyl-[acyl-carrier protein] dehydratase / trans-2-decenoyl-[acyl-carrier protein] isomerase: fabA; 3-hydroxyacyl-[acyl-carrier-protein] dehydratase: fabZ.
8. trans-Hex-2-enoyl-[acp] <=> Hexanoyl-[acp]. Hexanoyl-[acp] + NAD+ <=> trans-Hex-2-enoyl-[acp] + NADH + H+ (R04955, EC 1.3.1.9). Catalysed by enoyl-[acyl-carrier protein] reductase I: fabI. Alternatively: Hexanoyl-[acp] + NADP+ <=> trans-Hex-2-enoyl-[acp] + NADPH + H+ (R04956, EC 1.3.1.10). Catalysed by enoyl-[acyl-carrier protein] reductase I: fabI.
9. Hexanoyl-[acp] + Malonyl-[acyl-carrier protein] => 3-Oxooctanoyl-[acp]. Hexanoyl-[acp] + Malonyl-[acyl-carrier protein] <=> 3-Oxooctanoyl-[acp] + CO2 + Acyl-carrier protein (R04957, EC 2.3.1.179, 2.3.1.41). Catalysed by 3-oxoacyl-[acyl-carrier-protein] synthase I: fabB; 3-oxoacyl-[acyl-carrier-protein] synthase II: fabF.
10. 3-Oxooctanoyl-[acp] <=> (3R)-3-Hydroxyoctanoyl-[acyl-carrier protein]. (3R)-3-Hydroxyoctanoyl-[acyl-carrier protein] + NADP+ <=> 3-Oxooctanoyl-[acp] + NADPH + H+ (R04536, EC 1.1.1.100). Catalysed by 3-oxoacyl-[acyl-carrier protein] reductase: RZS32_004680.
11. (3R)-3-Hydroxyoctanoyl-[acyl-carrier protein] <=> trans-Oct-2-enoyl-[acp]. (3R)-3-Hydroxyoctanoyl-[acyl-carrier protein] <=> trans-Oct-2-enoyl-[acp] + H2O (R04537, EC 4.2.1.59). Catalysed by 3-hydroxyacyl-[acyl-carrier protein] dehydratase / trans-2-decenoyl-[acyl-carrier protein] isomerase: fabA; 3-hydroxyacyl-[acyl-carrier-protein] dehydratase: fabZ.
12. trans-Oct-2-enoyl-[acp] <=> Octanoyl-[acp]. Octanoyl-[acp] + NAD+ <=> trans-Oct-2-enoyl-[acp] + NADH + H+ (R04958, EC 1.3.1.9). Catalysed by enoyl-[acyl-carrier protein] reductase I: fabI. Alternatively: Octanoyl-[acp] + NADP+ <=> trans-Oct-2-enoyl-[acp] + NADPH + H+ (R04959, EC 1.3.1.10). Catalysed by enoyl-[acyl-carrier protein] reductase I: fabI.
13. Octanoyl-[acp] + Malonyl-[acyl-carrier protein] => 3-Oxodecanoyl-[acp]. Octanoyl-[acp] + Malonyl-[acyl-carrier protein] <=> 3-Oxodecanoyl-[acp] + CO2 + Acyl-carrier protein (R04960, EC 2.3.1.179, 2.3.1.41). Catalysed by 3-oxoacyl-[acyl-carrier-protein] synthase I: fabB; 3-oxoacyl-[acyl-carrier-protein] synthase II: fabF.
14. 3-Oxodecanoyl-[acp] <=> (3R)-3-Hydroxydecanoyl-[acyl-carrier protein]. (3R)-3-Hydroxydecanoyl-[acyl-carrier protein] + NADP+ <=> 3-Oxodecanoyl-[acp] + NADPH (R04534, EC 1.1.1.100). Catalysed by 3-oxoacyl-[acyl-carrier protein] reductase: RZS32_004680.
15. (3R)-3-Hydroxydecanoyl-[acyl-carrier protein] <=> trans-Dec-2-enoyl-[acp]. (3R)-3-Hydroxydecanoyl-[acyl-carrier protein] <=> trans-Dec-2-enoyl-[acp] + H2O (R04535, EC 4.2.1.59). Catalysed by 3-hydroxyacyl-[acyl-carrier protein] dehydratase / trans-2-decenoyl-[acyl-carrier protein] isomerase: fabA; 3-hydroxyacyl-[acyl-carrier-protein] dehydratase: fabZ.
16. trans-Dec-2-enoyl-[acp] <=> Decanoyl-[acp]. Decanoyl-[acp] + NAD+ <=> trans-Dec-2-enoyl-[acp] + NADH + H+ (R04961, EC 1.3.1.9). Catalysed by enoyl-[acyl-carrier protein] reductase I: fabI. Alternatively: Decanoyl-[acp] + NADP+ <=> trans-Dec-2-enoyl-[acp] + NADPH + H+ (R04962, EC 1.3.1.10). Catalysed by enoyl-[acyl-carrier protein] reductase I: fabI.
17. Decanoyl-[acp] + Malonyl-[acyl-carrier protein] => 3-Oxododecanoyl-[acp]. Decanoyl-[acp] + Malonyl-[acyl-carrier protein] <=> 3-Oxododecanoyl-[acp] + CO2 + Acyl-carrier protein (R04963, EC 2.3.1.179, 2.3.1.41). Catalysed by 3-oxoacyl-[acyl-carrier-protein] synthase I: fabB; 3-oxoacyl-[acyl-carrier-protein] synthase II: fabF.
18. 3-Oxododecanoyl-[acp] <=> (3R)-3-Hydroxydodecanoyl-[acyl-carrier protein]. (3R)-3-Hydroxydodecanoyl-[acyl-carrier protein] + NADP+ <=> 3-Oxododecanoyl-[acp] + NADPH + H+ (R04964, EC 1.1.1.100). Catalysed by 3-oxoacyl-[acyl-carrier protein] reductase: RZS32_004680.
19. (3R)-3-Hydroxydodecanoyl-[acyl-carrier protein] <=> trans-Dodec-2-enoyl-[acp]. (3R)-3-Hydroxydodecanoyl-[acyl-carrier protein] <=> trans-Dodec-2-enoyl-[acp] + H2O (R04965, EC 4.2.1.59). Catalysed by 3-hydroxyacyl-[acyl-carrier protein] dehydratase / trans-2-decenoyl-[acyl-carrier protein] isomerase: fabA; 3-hydroxyacyl-[acyl-carrier-protein] dehydratase: fabZ.
20. trans-Dodec-2-enoyl-[acp] <=> Dodecanoyl-[acyl-carrier protein]. Dodecanoyl-[acyl-carrier protein] + NAD+ <=> trans-Dodec-2-enoyl-[acp] + NADH + H+ (R04724, EC 1.3.1.9). Catalysed by enoyl-[acyl-carrier protein] reductase I: fabI. Alternatively: Dodecanoyl-[acyl-carrier protein] + NADP+ <=> trans-Dodec-2-enoyl-[acp] + NADPH + H+ (R04725, EC 1.3.1.10). Catalysed by enoyl-[acyl-carrier protein] reductase I: fabI.
21. Dodecanoyl-[acyl-carrier protein] + Malonyl-[acyl-carrier protein] => 3-Oxotetradecanoyl-[acp]. Dodecanoyl-[acyl-carrier protein] + Malonyl-[acyl-carrier protein] <=> 3-Oxotetradecanoyl-[acp] + CO2 + Acyl-carrier protein (R04726, EC 2.3.1.179, 2.3.1.41). Catalysed by 3-oxoacyl-[acyl-carrier-protein] synthase I: fabB; 3-oxoacyl-[acyl-carrier-protein] synthase II: fabF.
22. 3-Oxotetradecanoyl-[acp] <=> (3R)-3-Hydroxytetradecanoyl-[acyl-carrier protein]. (3R)-3-Hydroxytetradecanoyl-[acyl-carrier protein] + NADP+ <=> 3-Oxotetradecanoyl-[acp] + NADPH + H+ (R04566, EC 1.1.1.100). Catalysed by 3-oxoacyl-[acyl-carrier protein] reductase: RZS32_004680.
23. (3R)-3-Hydroxytetradecanoyl-[acyl-carrier protein] <=> trans-Tetradec-2-enoyl-[acp]. (3R)-3-Hydroxytetradecanoyl-[acyl-carrier protein] <=> trans-Tetradec-2-enoyl-[acp] + H2O (R04568, EC 4.2.1.59). Catalysed by 3-hydroxyacyl-[acyl-carrier protein] dehydratase / trans-2-decenoyl-[acyl-carrier protein] isomerase: fabA; 3-hydroxyacyl-[acyl-carrier-protein] dehydratase: fabZ.
24. trans-Tetradec-2-enoyl-[acp] <=> Tetradecanoyl-[acp]. Tetradecanoyl-[acp] + NAD+ <=> trans-Tetradec-2-enoyl-[acp] + NADH + H+ (R04966, EC 1.3.1.9). Catalysed by enoyl-[acyl-carrier protein] reductase I: fabI. Alternatively: Tetradecanoyl-[acp] + NADP+ <=> trans-Tetradec-2-enoyl-[acp] + NADPH + H+ (R04967, EC 1.3.1.10). Catalysed by enoyl-[acyl-carrier protein] reductase I: fabI.
25. Tetradecanoyl-[acp] + Malonyl-[acyl-carrier protein] => 3-Oxohexadecanoyl-[acp]. Tetradecanoyl-[acp] + Malonyl-[acyl-carrier protein] <=> 3-Oxohexadecanoyl-[acp] + CO2 + Acyl-carrier protein (R04968, EC 2.3.1.179, 2.3.1.41). Catalysed by 3-oxoacyl-[acyl-carrier-protein] synthase I: fabB; 3-oxoacyl-[acyl-carrier-protein] synthase II: fabF.
26. 3-Oxohexadecanoyl-[acp] <=> (3R)-3-Hydroxypalmitoyl-[acyl-carrier protein]. (3R)-3-Hydroxypalmitoyl-[acyl-carrier protein] + NADP+ <=> 3-Oxohexadecanoyl-[acp] + NADPH + H+ (R04543, EC 1.1.1.100). Catalysed by 3-oxoacyl-[acyl-carrier protein] reductase: RZS32_004680.
27. (3R)-3-Hydroxypalmitoyl-[acyl-carrier protein] <=> trans-Hexadec-2-enoyl-[acp]. (3R)-3-Hydroxypalmitoyl-[acyl-carrier protein] <=> trans-Hexadec-2-enoyl-[acp] + H2O (R04544, EC 4.2.1.59). Catalysed by 3-hydroxyacyl-[acyl-carrier protein] dehydratase / trans-2-decenoyl-[acyl-carrier protein] isomerase: fabA; 3-hydroxyacyl-[acyl-carrier-protein] dehydratase: fabZ.
28. trans-Hexadec-2-enoyl-[acp] <=> Hexadecanoyl-[acp]. Hexadecanoyl-[acp] + NAD+ <=> trans-Hexadec-2-enoyl-[acp] + NADH + H+ (R04969, EC 1.3.1.9). Catalysed by enoyl-[acyl-carrier protein] reductase I: fabI. Alternatively: Hexadecanoyl-[acp] + NADP+ <=> trans-Hexadec-2-enoyl-[acp] + NADPH + H+ (R04970, EC 1.3.1.10). Catalysed by enoyl-[acyl-carrier protein] reductase I: fabI.

Further reactions:
  Acetyl-CoA <=> Malonyl-CoA. ATP + Acetyl-CoA + HCO3- <=> ADP + Orthophosphate + Malonyl-CoA (R00742, EC 6.4.1.2). Catalysed by acetyl-CoA carboxylase carboxyl transferase subunit beta: accD (RZS32_005355); acetyl-CoA carboxylase biotin carboxyl carrier protein: accB (RZS32_014265).
  Malonyl-CoA => Malonyl-[acyl-carrier protein]. Malonyl-CoA + Acyl-carrier protein <=> CoA + Malonyl-[acyl-carrier protein] (R01626, EC 2.3.1.39). Catalysed by [acyl-carrier-protein] S-malonyltransferase: fabD (RZS32_004185).
  Acyl-[acyl-carrier protein] + Malonyl-[acyl-carrier protein] => 3-Oxoacyl-[acyl-carrier protein]. Acyl-[acyl-carrier protein] + Malonyl-[acyl-carrier protein] <=> 3-Oxoacyl-[acyl-carrier protein] + CO2 + Acyl-carrier protein (R02768, EC 2.3.1.179, 2.3.1.41). Catalysed by 3-oxoacyl-[acyl-carrier-protein] synthase I: fabB; 3-oxoacyl-[acyl-carrier-protein] synthase II: fabF.
  3-Oxoacyl-[acyl-carrier protein] <=> (3R)-3-Hydroxyacyl-[acyl-carrier protein]. (3R)-3-Hydroxyacyl-[acyl-carrier protein] + NADP+ <=> 3-Oxoacyl-[acyl-carrier protein] + NADPH + H+ (R02767, EC 1.1.1.100). Catalysed by 3-oxoacyl-[acyl-carrier protein] reductase: RZS32_004680.
  (3R)-3-Hydroxyacyl-[acyl-carrier protein] <=> trans-2,3-Dehydroacyl-[acyl-carrier protein]. (3R)-3-Hydroxyacyl-[acyl-carrier protein] <=> trans-2,3-Dehydroacyl-[acyl-carrier protein] + H2O (R10208, EC 4.2.1.59). Catalysed by 3-hydroxyacyl-[acyl-carrier protein] dehydratase / trans-2-decenoyl-[acyl-carrier protein] isomerase: fabA; 3-hydroxyacyl-[acyl-carrier-protein] dehydratase: fabZ.
  trans-2,3-Dehydroacyl-[acyl-carrier protein] <=> Acyl-[acyl-carrier protein]. Acyl-[acyl-carrier protein] + NAD+ <=> trans-2,3-Dehydroacyl-[acyl-carrier protein] + NADH + H+ (R01403, EC 1.3.1.9). Catalysed by enoyl-[acyl-carrier protein] reductase I: fabI.
  trans-2,3-Dehydroacyl-[acyl-carrier protein] <=> Acyl-[acyl-carrier protein]. Acyl-[acyl-carrier protein] + NADP+ <=> trans-2,3-Dehydroacyl-[acyl-carrier protein] + NADPH + H+ (R01404, EC 1.3.1.10). Catalysed by enoyl-[acyl-carrier protein] reductase I: fabI.
  Hexadecanoyl-[acp] + Malonyl-[acyl-carrier protein] => 3-Oxostearoyl-[acp]. Hexadecanoyl-[acp] + Malonyl-[acyl-carrier protein] <=> 3-Oxostearoyl-[acp] + Acyl-carrier protein + CO2 (R07762, EC 2.3.1.179, 2.3.1.41). Catalysed by 3-oxoacyl-[acyl-carrier-protein] synthase I: fabB; 3-oxoacyl-[acyl-carrier-protein] synthase II: fabF.
  3-Oxostearoyl-[acp] <=> (3R)-3-Hydroxyoctadecanoyl-[acyl-carrier protein]. 3-Oxostearoyl-[acp] + NADPH + H+ <=> (3R)-3-Hydroxyoctadecanoyl-[acyl-carrier protein] + NADP+ (R07763, EC 1.1.1.100). Catalysed by 3-oxoacyl-[acyl-carrier protein] reductase: RZS32_004680.
  (3R)-3-Hydroxyoctadecanoyl-[acyl-carrier protein] <=> (2E)-Octadecenoyl-[acp]. (3R)-3-Hydroxyoctadecanoyl-[acyl-carrier protein] <=> (2E)-Octadecenoyl-[acp] + H2O (R07764, EC 2.3.1.-, 4.2.1.-). Catalysed by 3-hydroxyacyl-[acyl-carrier-protein] dehydratase: fabZ.
  (2E)-Octadecenoyl-[acp] <=> Octadecanoyl-[acyl-carrier protein]. (2E)-Octadecenoyl-[acp] + NADH + H+ <=> Octadecanoyl-[acyl-carrier protein] + NAD+ (R07765, EC 1.3.1.9). Catalysed by enoyl-[acyl-carrier protein] reductase I: fabI.
  trans-Dec-2-enoyl-[acp] <=> cis-Dec-3-enoyl-[acp] (R07639, EC 5.3.3.14). Catalysed by 3-hydroxyacyl-[acyl-carrier protein] dehydratase / trans-2-decenoyl-[acyl-carrier protein] isomerase: fabA.

Modules complete in this genome:
  Fatty acid biosynthesis, elongation (M00083)
